MapMan bin: Redox homeostasis > thiol-based redox regulation > thioredoxin activities > atypical thioredoxin (ACHT)
Species: Brassica oleracea
Database: MapMan bin assignment (PLAZA 5.0)
Identifier: 10.4.3.5
Parent bin: Redox homeostasis > thiol-based redox regulation > thioredoxin activities

Genes assigned to this bin (9):
BolC8t52522H, BolC7t45033H, BolC5t29427H, BolC7t44613H, BolC4t27755H, BolC1t02125H, BolC1t00946H, BolC1t03362H, BolC7t46174H
